Organism: Clostridium oryzae. Proteins placed by automatic annotation (unreviewed entries).

Sub-pathway: 1-deoxy-D-xylulose 5-phosphate from D-glyceraldehyde 3-phosphate and pyruvate
Step 1 of 1: 1-deoxy-D-xylulose-5-phosphate synthase (EC 2.2.1.7). Genes: dxs_2 (CLORY_12800, A0A1V4IUV3)
  D-glyceraldehyde 3-phosphate + pyruvate + H(+) = 1-deoxy-D-xylulose 5-phosphate + CO2 [RHEA:12605]

Not placed at a step:
Other members. Genes: dxs_3 (CLORY_43320, A0A1V4I833)

Pathway: 1-deoxy-D-xylulose 5-phosphate biosynthesis (metabolic intermediate biosynthesis) in Clostridium oryzae.
